Metabolic network rhea_CANAL of Candida albicans (strain SC5314 / ATCC MYA-2876) (Yeast): one group of reactions.

- inorganic diphosphatase: diphosphate + H2O <=> H(+) + 2 phosphate [generic compartment 1]. Genes: IPP1
- nucleotide diphosphatase: diphosphate + dIMP + H(+) <=> dITP + H2O [generic compartment 1]. Genes: HAM1
- RNA helicase: ADP + H(+) + phosphate <=> ATP + H2O [generic compartment 1]. Genes: CAALFM_C201240CA or CAALFM_C305160CA or DBP2 or DBP3 or HCA4 or DBP5 or CAALFM_CR07750CA or DBP7 or DBP8 or CAALFM_C601890CA or DED1 or DHH1 or DRS1 or CEF3 or FAL1 or HAS1 or TIF or CAALFM_CR04720CA or HBR1 or MAK5 or MPH1 or CAALFM_C602380WA or MSS116 or PIF1 or CAALFM_C111300CA or PRP5 or CHR1 or CAALFM_CR09740WA or CAALFM_C406800WA or RVB2 or SPB4 or SUV3 or SWR1
- nucleotide diphosphatase: diphosphate + a ribonucleoside 5'-phosphate <=> a ribonucleoside 5'-triphosphate + H2O [generic compartment 1]. Genes: HAM1
- nucleotide diphosphatase: diphosphate + a 2'-deoxyribonucleoside 5'-phosphate <=> a 2'-deoxyribonucleoside 5'-triphosphate + H2O [generic compartment 1]. Genes: HAM1
- guanosine-diphosphatase: GMP + H(+) + phosphate <=> GDP + H2O [generic compartment 1]. Genes: GDA1
- GDP + H(+) + phosphate <=> GTP + H2O [generic compartment 1]. Genes: EFT2 or CAALFM_C206200CA or SAR1
- nucleotide diphosphatase: XTP + H2O <=> XMP + diphosphate + H(+) [generic compartment 1]. Genes: HAM1
- nucleotide diphosphatase: IMP + diphosphate + H(+) <=> ITP + H2O [generic compartment 1]. Genes: HAM1
- mRNA 5'-phosphatase: a 5'-end triphospho-ribonucleoside in mRNA + H2O <=> a 5'-end diphospho-ribonucleoside in mRNA + phosphate [generic compartment 1]. Genes: CET1
- dUTP diphosphatase: diphosphate + H(+) + dUMP <=> dUTP + H2O [generic compartment 1]. Genes: DUT1

Group: Hydrolases: acting on acid anhydrides (EC 3.6)
